Organism: Fragaria x ananassa
Source: PlantRegMap
Method: promoter scan with the factor's binding motif, no further support

Genes with the motif in their promoter (361):
FANhyb_rscf00001892.1.g00002.1, FANhyb_rscf00000421.1.g00002.1, FANhyb_rscf00000149.1.g00015.1, FANhyb_rscf00000441.1.g00002.1, FANhyb_rscf00000746.1.g00003.1, FANhyb_rscf00000077.1.g00009.1, FANhyb_rscf00000056.1.g00007.1, FANhyb_rscf00007047.1.g00001.1, FANhyb_rscf00001540.1.g00003.1, FANhyb_rscf00001499.1.g00004.1, FANhyb_rscf00000578.1.g00004.1, FANhyb_rscf00000386.1.g00009.1, FANhyb_rscf00001855.1.g00001.1, FANhyb_rscf00000506.1.g00003.1, FANhyb_rscf00000021.1.g00024.1, FANhyb_rscf00006902.1.g00001.1, FANhyb_rscf00005167.1.g00001.1, FANhyb_rscf00001291.1.g00002.1, FANhyb_rscf00002590.1.g00001.1, FANhyb_rscf00000341.1.g00008.1, FANhyb_icon17736721_s.1.g00001.1, FANhyb_rscf00000029.1.g00003.1, FANhyb_rscf00005830.1.g00001.1, FANhyb_rscf00000386.1.g00007.1, FANhyb_rscf00007215.1.g00001.1,
FANhyb_icon00031146_a.1.g00001.1, FANhyb_rscf00001488.1.g00003.1, FANhyb_rscf00000192.1.g00003.1, FANhyb_rscf00001537.1.g00001.1, FANhyb_icon00010371_a.1.g00001.1, FANhyb_rscf00000562.1.g00003.1, FANhyb_rscf00000032.1.g00022.1, FANhyb_rscf00001575.1.g00001.1, FANhyb_icon00005078_a.1.g00001.1, FANhyb_icon00003396_a.1.g00001.1, FANhyb_rscf00001370.1.g00001.1, FANhyb_icon18804895_o.1.g00001.1, FANhyb_rscf00000618.1.g00001.1, FANhyb_rscf00000010.1.g00023.1, FANhyb_icon00000127_a.1.g00001.1, FANhyb_icon00003606_a.1.g00001.1, FANhyb_rscf00000799.1.g00001.1, FANhyb_rscf00000211.1.g00007.1, FANhyb_icon00005094_a.1.g00001.1, FANhyb_rscf00000562.1.g00002.1, FANhyb_rscf00001223.1.g00002.1, FANhyb_icon00001297_a.1.g00001.1, FANhyb_rscf00001174.1.g00002.1, FANhyb_rscf00000065.1.g00022.1, FANhyb_icon00009776_a.1.g00001.1,
FANhyb_icon17219738_o.1.g00001.1, FANhyb_icon00006989_a.1.g00001.1, FANhyb_icon00009321_a.1.g00001.1, FANhyb_rscf00000722.1.g00001.1, FANhyb_rscf00000035.1.g00013.1, FANhyb_rscf00000362.1.g00005.1, FANhyb_rscf00000012.1.g00003.1, FANhyb_icon20329661_s.1.g00001.1, FANhyb_rscf00000590.1.g00001.1, FANhyb_rscf00004137.1.g00001.1, FANhyb_rscf00000001.1.g00007.1, FANhyb_rscf00000025.1.g00001.1, FANhyb_rscf00000968.1.g00003.1, FANhyb_rscf00001781.1.g00001.1, FANhyb_icon00003599_a.1.g00001.1, FANhyb_rscf00000088.1.g00007.1, FANhyb_rscf00003031.1.g00001.1, FANhyb_rscf00000189.1.g00011.1, FANhyb_icon00019367_a.1.g00001.1, FANhyb_icon00010911_a.1.g00001.1, FANhyb_rscf00003463.1.g00001.1, FANhyb_rscf00000556.1.g00005.1, FANhyb_icon00006638_a.1.g00001.1, FANhyb_rscf00004760.1.g00001.1, FANhyb_icon00002007_a.1.g00001.1,
FANhyb_rscf00003539.1.g00002.1, FANhyb_rscf00002998.1.g00001.1, FANhyb_icon00004994_a.1.g00001.1, FANhyb_rscf00000100.1.g00014.1, FANhyb_rscf00000972.1.g00003.1, FANhyb_rscf00000252.1.g00011.1, FANhyb_icon00018953_a.1.g00001.1, FANhyb_icon00005643_a.1.g00001.1, FANhyb_rscf00000531.1.g00006.1, FANhyb_rscf00003767.1.g00001.1, FANhyb_rscf00001712.1.g00002.1, FANhyb_rscf00007375.1.g00001.1, FANhyb_rscf00000208.1.g00009.1, FANhyb_rscf00000048.1.g00016.1, FANhyb_rscf00000035.1.g00012.1, FANhyb_rscf00004716.1.g00001.1, FANhyb_icon00021453_a.1.g00001.1, FANhyb_rscf00002076.1.g00001.1, FANhyb_icon00007863_a.1.g00001.1, FANhyb_rscf00000007.1.g00039.1, FANhyb_rscf00000146.1.g00002.1, FANhyb_rscf00001750.1.g00001.1, FANhyb_rscf00000310.1.g00001.1, FANhyb_rscf00000055.1.g00014.1, FANhyb_icon00000953_a.1.g00001.1,
FANhyb_icon00000304_a.1.g00001.1, FANhyb_rscf00000342.1.g00003.1, FANhyb_rscf00001471.1.g00002.1, FANhyb_rscf00001145.1.g00005.1, FANhyb_rscf00000533.1.g00002.1, FANhyb_rscf00000995.1.g00002.1, FANhyb_rscf00000080.1.g00001.1, FANhyb_rscf00001030.1.g00004.1, FANhyb_rscf00000191.1.g00003.1, FANhyb_rscf00000773.1.g00002.1, FANhyb_rscf00000978.1.g00004.1, FANhyb_rscf00001133.1.g00006.1, FANhyb_icon00002050_a.1.g00001.1, FANhyb_rscf00000159.1.g00006.1, FANhyb_rscf00000324.1.g00002.1, FANhyb_rscf00002178.1.g00003.1, FANhyb_icon00002207_a.1.g00001.1, FANhyb_rscf00001430.1.g00001.1, FANhyb_icon00009669_a.1.g00001.1, FANhyb_rscf00000002.1.g00016.1, FANhyb_rscf00002001.1.g00001.1, FANhyb_rscf00000053.1.g00006.1, FANhyb_rscf00000061.1.g00022.1, FANhyb_rscf00000611.1.g00008.1, FANhyb_icon00020355_a.1.g00001.1,
FANhyb_icon00017682_a.1.g00001.1, FANhyb_rscf00003118.1.g00001.1, FANhyb_rscf00000057.1.g00010.1, FANhyb_rscf00000283.1.g00001.1, FANhyb_rscf00000502.1.g00001.1, FANhyb_rscf00000478.1.g00012.1, FANhyb_rscf00000938.1.g00007.1, FANhyb_rscf00000191.1.g00002.1, FANhyb_rscf00004135.1.g00001.1, FANhyb_rscf00004390.1.g00001.1, FANhyb_rscf00002158.1.g00002.1, FANhyb_rscf00002118.1.g00002.1, FANhyb_rscf00000025.1.g00002.1, FANhyb_rscf00003518.1.g00001.1, FANhyb_icon00015479_a.1.g00001.1, FANhyb_rscf00000183.1.g00002.1, FANhyb_rscf00001648.1.g00002.1, FANhyb_rscf00000076.1.g00004.1, FANhyb_icon00004330_a.1.g00001.1, FANhyb_icon00008157_a.1.g00001.1, FANhyb_rscf00001369.1.g00001.1, FANhyb_rscf00001597.1.g00001.1, FANhyb_rscf00000036.1.g00001.1, FANhyb_rscf00001368.1.g00003.1, FANhyb_icon00006244_a.1.g00001.1,
FANhyb_rscf00000583.1.g00003.1, FANhyb_rscf00000391.1.g00002.1, FANhyb_rscf00000256.1.g00001.1, FANhyb_icon00024314_a.1.g00001.1, FANhyb_rscf00000002.1.g00038.1, FANhyb_rscf00000984.1.g00003.1, FANhyb_rscf00000650.1.g00007.1, FANhyb_rscf00002055.1.g00001.1, FANhyb_rscf00000556.1.g00011.1, FANhyb_rscf00000892.1.g00008.1, FANhyb_rscf00002139.1.g00002.1, FANhyb_rscf00000830.1.g00005.1, FANhyb_rscf00002689.1.g00001.1, FANhyb_icon00003916_a.1.g00001.1, FANhyb_rscf00000723.1.g00004.1, FANhyb_rscf00000028.1.g00012.1, FANhyb_icon00009285_a.1.g00001.1, FANhyb_rscf00000451.1.g00010.1, FANhyb_rscf00001855.1.g00002.1, FANhyb_rscf00000443.1.g00007.1, FANhyb_rscf00000027.1.g00031.1, FANhyb_rscf00000606.1.g00006.1, FANhyb_rscf00002975.1.g00001.1, FANhyb_rscf00000651.1.g00004.1, FANhyb_rscf00001069.1.g00005.1,
FANhyb_rscf00000007.1.g00024.1, FANhyb_rscf00000180.1.g00006.1, FANhyb_icon00009570_a.1.g00001.1, FANhyb_rscf00000738.1.g00002.1, FANhyb_rscf00001805.1.g00002.1, FANhyb_rscf00000314.1.g00011.1, FANhyb_rscf00000289.1.g00005.1, FANhyb_rscf00001606.1.g00003.1, FANhyb_icon00016329_a.1.g00001.1, FANhyb_rscf00004978.1.g00001.1, FANhyb_rscf00000162.1.g00010.1, FANhyb_rscf00000206.1.g00003.1, FANhyb_icon00055650_a.1.g00001.1, FANhyb_icon00014867_a.1.g00001.1, FANhyb_rscf00000182.1.g00005.1, FANhyb_icon00016039_a.1.g00001.1, FANhyb_rscf00001860.1.g00001.1, FANhyb_rscf00000148.1.g00001.1, FANhyb_rscf00000916.1.g00005.1, FANhyb_icon00007515_a.1.g00001.1, FANhyb_rscf00000554.1.g00004.1, FANhyb_rscf00000663.1.g00004.1, FANhyb_rscf00000583.1.g00002.1, FANhyb_rscf00000543.1.g00002.1, FANhyb_rscf00003326.1.g00001.1,
FANhyb_icon00001007_a.1.g00001.1, FANhyb_icon00000968_a.1.g00001.1, FANhyb_rscf00000926.1.g00002.1, FANhyb_icon00028712_a.1.g00001.1, FANhyb_rscf00000511.1.g00004.1, FANhyb_icon00001723_a.1.g00001.1, FANhyb_icon00003527_a.1.g00001.1, FANhyb_rscf00002513.1.g00002.1, FANhyb_icon00043300_a.1.g00001.1, FANhyb_rscf00000041.1.g00008.1, FANhyb_icon00004416_a.1.g00001.1, FANhyb_rscf00002611.1.g00001.1, FANhyb_icon00004028_a.1.g00001.1, FANhyb_rscf00000858.1.g00005.1, FANhyb_icon00007295_a.1.g00001.1, FANhyb_rscf00000617.1.g00002.1, FANhyb_icon00015388_a.1.g00001.1, FANhyb_rscf00000391.1.g00004.1, FANhyb_rscf00000270.1.g00001.1, FANhyb_icon00003084_a.1.g00001.1, FANhyb_icon00007042_a.1.g00001.1, FANhyb_rscf00006828.1.g00001.1, FANhyb_rscf00000672.1.g00001.1, FANhyb_icon00003159_a.1.g00001.1, FANhyb_rscf00007428.1.g00001.1,
FANhyb_rscf00001192.1.g00001.1, FANhyb_rscf00000615.1.g00002.1, FANhyb_rscf00000265.1.g00004.1, FANhyb_icon00022728_a.1.g00001.1, FANhyb_rscf00006047.1.g00001.1, FANhyb_rscf00000036.1.g00026.1, FANhyb_icon00009064_a.1.g00001.1, FANhyb_rscf00000604.1.g00007.1, FANhyb_rscf00000025.1.g00009.1, FANhyb_icon00000817_a.1.g00001.1, FANhyb_icon00006895_a.1.g00001.1, FANhyb_rscf00000069.1.g00003.1, FANhyb_rscf00000020.1.g00015.1, FANhyb_icon00013058_a.1.g00001.1, FANhyb_rscf00000764.1.g00002.1, FANhyb_rscf00000615.1.g00001.1, FANhyb_rscf00001397.1.g00005.1, FANhyb_rscf00000028.1.g00015.1, FANhyb_rscf00004415.1.g00001.1, FANhyb_icon00000509_a.1.g00001.1, FANhyb_rscf00001238.1.g00003.1, FANhyb_rscf00000063.1.g00017.1, FANhyb_rscf00000788.1.g00004.1, FANhyb_icon00003761_a.1.g00001.1, FANhyb_rscf00002559.1.g00001.1,
FANhyb_rscf00000436.1.g00009.1, FANhyb_rscf00000790.1.g00003.1, FANhyb_rscf00001888.1.g00002.1, FANhyb_rscf00000454.1.g00003.1, FANhyb_rscf00000060.1.g00010.1, FANhyb_rscf00000734.1.g00006.1, FANhyb_rscf00002169.1.g00004.1, FANhyb_rscf00000449.1.g00011.1, FANhyb_icon00010411_a.1.g00001.1, FANhyb_icon00027568_a.1.g00001.1, FANhyb_rscf00004668.1.g00001.1, FANhyb_rscf00004499.1.g00001.1, FANhyb_rscf00000976.1.g00004.1, FANhyb_icon16764947_s.1.g00001.1, FANhyb_rscf00000004.1.g00004.1, FANhyb_rscf00000341.1.g00007.1, FANhyb_rscf00000654.1.g00001.1, FANhyb_rscf00002259.1.g00001.1, FANhyb_icon00009033_a.1.g00001.1, FANhyb_rscf00001779.1.g00004.1, FANhyb_rscf00003775.1.g00001.1, FANhyb_rscf00001443.1.g00001.1, FANhyb_rscf00000926.1.g00001.1, FANhyb_rscf00000188.1.g00013.1, FANhyb_icon20069815_s.1.g00001.1,
FANhyb_rscf00000220.1.g00006.1, FANhyb_rscf00000096.1.g00008.1, FANhyb_rscf00001907.1.g00001.1, FANhyb_rscf00000340.1.g00001.1, FANhyb_rscf00007414.1.g00001.1, FANhyb_rscf00001049.1.g00004.1, FANhyb_rscf00000202.1.g00009.1, FANhyb_rscf00004460.1.g00001.1, FANhyb_icon00015139_a.1.g00001.1, FANhyb_rscf00000020.1.g00014.1, FANhyb_rscf00000206.1.g00004.1, FANhyb_rscf00001260.1.g00004.1, FANhyb_rscf00000948.1.g00003.1, FANhyb_icon00025028_a.1.g00001.1, FANhyb_rscf00000531.1.g00005.1, FANhyb_rscf00004315.1.g00002.1, FANhyb_rscf00000611.1.g00007.1, FANhyb_rscf00000241.1.g00008.1, FANhyb_rscf00000355.1.g00007.1, FANhyb_icon00002410_a.1.g00001.1, FANhyb_rscf00002996.1.g00002.1, FANhyb_rscf00003608.1.g00001.1, FANhyb_rscf00000172.1.g00011.1, FANhyb_rscf00000063.1.g00008.1, FANhyb_rscf00000063.1.g00016.1,
FANhyb_icon00002599_a.1.g00001.1, FANhyb_icon00014937_a.1.g00001.1, FANhyb_rscf00000927.1.g00007.1, FANhyb_rscf00005253.1.g00001.1, FANhyb_rscf00000693.1.g00002.1, FANhyb_rscf00004539.1.g00001.1, FANhyb_rscf00000306.1.g00012.1, FANhyb_rscf00000447.1.g00008.1, FANhyb_rscf00000415.1.g00010.1, FANhyb_rscf00005446.1.g00001.1, FANhyb_rscf00000478.1.g00013.1, FANhyb_icon00002268_a.1.g00001.1, FANhyb_rscf00005267.1.g00001.1, FANhyb_rscf00002172.1.g00001.1, FANhyb_rscf00002037.1.g00001.1, FANhyb_icon00002876_a.1.g00001.1, FANhyb_rscf00000278.1.g00008.1, FANhyb_rscf00006610.1.g00001.1, FANhyb_rscf00000536.1.g00004.1, FANhyb_rscf00000276.1.g00003.1, FANhyb_icon00044540_a.1.g00001.1, FANhyb_icon00035970_a.1.g00001.1, FANhyb_icon00002622_a.1.g00001.1, FANhyb_icon00025282_a.1.g00001.1, FANhyb_rscf00000792.1.g00003.1,
FANhyb_rscf00006213.1.g00001.1, FANhyb_icon00025004_a.1.g00001.1, FANhyb_icon00001285_a.1.g00001.1, FANhyb_rscf00001906.1.g00001.1, FANhyb_rscf00000002.1.g00054.1, FANhyb_icon00007191_a.1.g00001.1, FANhyb_icon00001439_a.1.g00001.1, FANhyb_rscf00007267.1.g00001.1, FANhyb_icon00007716_a.1.g00001.1, FANhyb_icon00015997_a.1.g00001.1, FANhyb_icon00015668_a.1.g00001.1, FANhyb_rscf00000272.1.g00003.1, FANhyb_rscf00000182.1.g00006.1, FANhyb_rscf00000304.1.g00005.1, FANhyb_rscf00005819.1.g00001.1, FANhyb_icon00006949_a.1.g00001.1, FANhyb_icon00025454_a.1.g00001.1, FANhyb_rscf00000447.1.g00009.1, FANhyb_rscf00001624.1.g00001.1, FANhyb_icon00009909_a.1.g00001.1, FANhyb_icon00012951_a.1.g00001.1, FANhyb_rscf00000391.1.g00003.1, FANhyb_rscf00007330.1.g00001.1, FANhyb_rscf00003342.1.g00002.1, FANhyb_icon00001201_a.1.g00001.1,
FANhyb_rscf00005539.1.g00001.1, FANhyb_rscf00001310.1.g00001.1, FANhyb_rscf00000344.1.g00008.1, FANhyb_rscf00001520.1.g00002.1, FANhyb_rscf00000358.1.g00002.1, FANhyb_rscf00003049.1.g00001.1, FANhyb_rscf00000215.1.g00013.1, FANhyb_rscf00001612.1.g00001.1, FANhyb_rscf00001748.1.g00002.1, FANhyb_rscf00004536.1.g00001.1, FANhyb_rscf00005862.1.g00001.1

Regulon: FANhyb_icon00000411_a.1.g00001.1 targets
